D-alanine biosynthesis in Rhodanobacter glycinis

Class: Amino-acid biosynthesis. Proteins placed by automatic annotation (unreviewed entries).

Sub-pathway: D-alanine from L-alanine
Step 1 of 1: alanine racemase (EC 5.1.1.1). Genes: SAMN05192579_106163 (A0A1I4CAV7), alr (EAH88_05985, A0A502CCX5)
  L-alanine = D-alanine [RHEA:20249]
